Coenzyme A biosynthesis in Sulfitobacter guttiformis

Class: Cofactor biosynthesis. Proteins placed by automatic annotation (unreviewed entries).

Sub-pathway: CoA from (R)-pantothenate
Step 1 of 5: pantothenate kinase (EC 2.7.1.33). Genes: coaX (C8N30_0204, A0A420DNA6)
  (R)-pantothenate + ATP = (R)-4'-phosphopantothenate + ADP + H(+) [RHEA:16373]
Step 3 of 5: phosphopantothenoylcysteine decarboxylase (EC 4.1.1.36); phosphopantothenate--cysteine ligase (CTP) (EC 6.3.2.5). Genes: coaBC (C8N30_2018, A0A420DSV9)
  N-[(R)-4-phosphopantothenoyl]-L-cysteine + H(+) = (R)-4'-phosphopantetheine + CO2 [RHEA:16793]
  (R)-4'-phosphopantothenate + L-cysteine + CTP = N-[(R)-4-phosphopantothenoyl]-L-cysteine + CMP + diphosphate + H(+) [RHEA:19397]
Step 4 of 5: pantetheine-phosphate adenylyltransferase (EC 2.7.7.3). Genes: coaD (C8N30_3190, A0A420DIN7)
  (R)-4'-phosphopantetheine + ATP + H(+) = 3'-dephospho-CoA + diphosphate [RHEA:19801]
Step 5 of 5: dephospho-CoA kinase (EC 2.7.1.24). Genes: coaE (C8N30_1613, A0A420DRS0)
  3'-dephospho-CoA + ATP = ADP + CoA + H(+) [RHEA:18245]
